Organism: Chenopodium quinoa
Source: MapMan bin assignment (MapMan store resource 546)

Genes assigned to this bin (2):
- aur62005593-ra
- aur62024135-ra

MapMan bin: Protein homeostasis > ubiquitin-proteasome system > 26S proteasome > 20S core particle > beta-type components > component beta type-5
Identifier: 19.2.5.1.2.5
Parent bin: Protein homeostasis > ubiquitin-proteasome system > 26S proteasome > 20S core particle > beta-type components
